Pathway: Protein export - Anaerococcus prevotii
KEGG pathway apr03060
Organism: Anaerococcus prevotii (Prokaryotes > Bacteria > other Bacillota > Anaerococcus)
Derived from the reference map by orthology, which does not show that the pathway is active here.
Class: Genetic Information Processing > Folding, sorting and degradation

[Genes]
  Apre_1554: preprotein translocase, SecY subunit [K03076]
  Apre_1149: preprotein translocase, SecE subunit [K03073]
  Apre_0769: preprotein translocase, SecG subunit [K03075]
  Apre_0908: YajC family protein [K03210]
  Apre_1736: 60 kDa inner membrane insertion protein [K03217]
  Apre_1249: preprotein translocase, SecA subunit [K03070; EC 7.4.2.8]
  Apre_1304: signal recognition particle protein [K03106; EC 3.6.5.4]
  ffs (Apre_R0036): SRP RNA; RNA component of signal recognition particle [K01983]
  Apre_0958: signal recognition particle-docking protein FtsY [K03110]
  Apre_0354: arsenite-activated ATPase ArsA [K01551; EC 7.3.2.7, 7.3.-.-]
  Apre_1183: signal peptidase I [K03100; EC 3.4.21.89]
  Apre_0921: lipoprotein signal peptidase [K03101; EC 3.4.23.36]
